# Coenzyme metabolism > chlorophyll metabolism > chlorophyll biosynthesis > Mg-protoporphyrin IX monomethylester cyclase complex > scaffolding component LCAA

Organism: Brassica oleracea
Source: MapMan bin assignment (PLAZA 5.0)

Genes assigned to this bin (2):
- BolC3t13893H
- BolC9t57862H

Identifier: 7.13.1.3.2
Parent bin: Coenzyme metabolism > chlorophyll metabolism > chlorophyll biosynthesis > Mg-protoporphyrin IX monomethylester cyclase complex
